EMBL GEMs Alicyclobacillus ferrooxydans TC 34: Lipids
Organism: Alicyclobacillus ferrooxydans TC 34
6 reactions and 7 genes.
The model file names no subsystems; reactions are grouped by the subsystem or pathway that their identifiers have in BiGG, VMH, KEGG or MetaCyc, so a group may be only a fragment of its pathway.

1. Acetyl CoA C acyltransferase  decanoyl CoA (ACACT5r_1), EC 2.3.1.16
   Acetyl-CoA + Decanoyl CoA ⇌ 3-Oxododecanoyl-CoA + CoA  (cytosol)
   Genes: WP_054969322.1

2. Acetyl CoA C acyltransferase  dodecanoyl CoA (ACACT6r_1)
   Acetyl-CoA + Dodecanoyl CoA n C120CoA ⇌ 3-Oxotetradecanoyl-CoA + CoA  (cytosol)
   Genes: WP_054969322.1

3. Acyl CoA dehydrogenase  2 methylbutnoyl CoA (ACOAD20), EC 1.3.99.2
   O2 + 2 2-Methylbutanoyl-CoA → 2 H2O + 2 Trans-2-Methylbut-2-enoyl-CoA  (cytosol)
   Genes: WP_054969323.1 or WP_054969588.1 or WP_054971563.1

4. Acyl CoA dehydrogenase  decanoyl CoA (ACOAD4_1), EC 1.1.1, 1.3.99.3
   NAD+ + Decanoyl CoA ⇌ Trans-Dec-2-enoyl-CoA + H+ + NADH  (cytosol)
   Genes: WP_054970112.1 or WP_054970113.1

5. Acyl CoA dehydrogenase  dodecanoyl CoA (ACOAD5_1)
   NAD+ + Dodecanoyl CoA n C120CoA ⇌ H+ + NADH + Trans Dodec 2 enoyl CoA  (cytosol)
   Genes: WP_054970112.1 or WP_054970113.1

6. 3 hydroxyacyl CoA dehydrogenase (HACOADr)
   NAD+ + 3-Hydroxy-2-methylpropanoate → H+ + NADH + S Methylmalonate semialdehyde  (cytosol)
   Genes: WP_083486205.1

Genes: WP_054969322.1, WP_054969323.1, WP_054969588.1, WP_054971563.1, WP_054970112.1, WP_054970113.1, WP_083486205.1